Organism: Sorghum bicolor
Source: MapMan bin assignment (PLAZA 5.0)

SP family (66):
- LOC110431939 (hexose carrier protein HEX6-like)
- LOC110432447 (putative polyol transporter 1)
- LOC110432718 (sugar transport protein 14)
- LOC110433175 (putative polyol transporter 1)
- LOC110433491 (plastidic glucose transporter 4)
- LOC110434532 (monosaccharide-sensing protein 2-like)
- LOC110436286 (sugar transport protein 5-like)
- LOC8054251 (putative polyol transporter 1)
- LOC8055121 (D-xylose-proton symporter-like 2)
- LOC8055792 (probable plastidic glucose transporter 1)
- LOC8056329 (sugar carrier protein C)
- LOC8056880 (sugar transport protein 13)
- LOC8056957 (sugar transport protein 5)
- LOC8057036 (D-xylose-proton symporter-like 3, chloroplastic)
- LOC8057451 (sugar transport protein 5)
- LOC8057454 (sugar transport protein 5)
- LOC8057457 (sugar transport protein 5)
- LOC8058076 (hexose carrier protein HEX6)
- LOC8059740 (inositol transporter 4)
- LOC8060187 (inositol transporter 1)
- LOC8060249 (sugar transport protein 7)
- LOC8062689 (hexose carrier protein HEX6)
- LOC8062860 (monosaccharide-sensing protein 2)
- LOC8063191 (putative polyol transporter 1)
- LOC8063617 (sugar transporter ERD6-like 4)
- LOC8063619 (sugar transporter ERD6-like 4)
- LOC8064611 (probable polyol transporter 3)
- LOC8065140 (sugar carrier protein C)
- LOC8066388 (monosaccharide-sensing protein 2)
- LOC8066633 (polyol transporter 5)
- LOC8067205 (polyol transporter 5)
- LOC8068329 (putative polyol transporter 1)
- LOC8068330 (polyol transporter 5)
- LOC8068334 (polyol transporter 5)
- LOC8068335 (polyol transporter 5)
- LOC8068428 (hexose carrier protein HEX6)
- LOC8069681 (sugar transport protein 12)
- LOC8072394 (sugar transporter ERD6-like 5)
- LOC8072518 (probable polyol transporter 6)
- LOC8073408 (sugar transport protein 5)
- LOC8073409 (sugar transport protein 5)
- LOC8074610 (sugar transporter ERD6-like 4)
- LOC8074669 (sugar carrier protein C)
- LOC8075925 (probable inositol transporter 2)
- LOC8078194 (sugar transport protein 1)
- LOC8078419 (sugar transport protein 8)
- LOC8078956 (polyol transporter 5)
- LOC8078957 (putative polyol transporter 1)
- LOC8078958 (polyol transporter 5)
- LOC8079116 (monosaccharide-sensing protein 3)
- LOC8079146 (polyol transporter 5)
- LOC8079147 (polyol transporter 5)
- LOC8080396 (probable plastidic glucose transporter 2)
- LOC8082608 (sugar transporter ERD6-like 16)
- LOC8082609 (sugar transporter ERD6-like 7)
- LOC8082873 (probable polyol transporter 4)
- LOC8083804 (sugar transporter ERD6-like 4)
- LOC8084628 (polyol transporter 5)
- LOC8084650 (sugar transport protein 1)
- LOC8085068 (sugar transporter ERD6-like 5)
- LOC8085877 (probable polyol transporter 4)
- LOC8086413 (probable inositol transporter 2)
- LOC8155361 (sugar transport protein 1)
- Sobic.004G188701
- Sobic.004G358100
- Sobic.009G152800

Nitrate transporter (5):
- LOC8066510 (high-affinity nitrate transporter 2.1)
- LOC8069516 (high-affinity nitrate transporter 2.3)
- LOC8078590 (probable high-affinity nitrate transporter 2.4)
- LOC8085190 (high-affinity nitrate transporter 2.1)
- LOC8085192 (high-affinity nitrate transporter 2.1)

N-acetylglucosamine transporter (4):
LOC110436238 LOC8056955 LOC8056956 LOC8080241

Organic anion transporter (1):
LOC8082857

Iron-regulated metal cation transporter (3):
LOC8061977 LOC8068179 LOC8068841

ATP:ADP antiporter (2):
LOC8058234, LOC8082940

Molybdate anion transporter (3):
- LOC110430271 (molybdate-anion transporter-like)
- LOC8065685 (molybdate-anion transporter)
- LOC8068559 (molybdate-anion transporter)

Anion transporter (19):
- LOC8081605 (protein NUCLEAR FUSION DEFECTIVE 4)
- LOC8056713 (protein NUCLEAR FUSION DEFECTIVE 4)
- LOC8060606 (protein NUCLEAR FUSION DEFECTIVE 4)
- LOC8060216 (protein NUCLEAR FUSION DEFECTIVE 4)
- LOC8070967 (protein NUCLEAR FUSION DEFECTIVE 4)
- LOC8064130 (protein NUCLEAR FUSION DEFECTIVE 4)
- LOC8072879 (protein NUCLEAR FUSION DEFECTIVE 4)
- LOC8063316 (protein NUCLEAR FUSION DEFECTIVE 4)
- LOC8064070 (uncharacterized membrane protein YMR155W)
- LOC8076194 (protein NUCLEAR FUSION DEFECTIVE 4)
- LOC8071539 (protein NUCLEAR FUSION DEFECTIVE 4)
- LOC8063634 (protein NUCLEAR FUSION DEFECTIVE 4)
- LOC8055494 (protein NUCLEAR FUSION DEFECTIVE 4)
- LOC8081237 (uncharacterized LOC8081237)
- LOC8070210 (uncharacterized LOC8070210)
- Sobic.005G005200
- LOC8065251 (protein NUCLEAR FUSION DEFECTIVE 4)
- LOC8070829 (protein NUCLEAR FUSION DEFECTIVE 4)
- LOC8057726 (protein NUCLEAR FUSION DEFECTIVE 4)

Transporter (10):
LOC8073541, LOC8056178, LOC8065376, LOC8056181, LOC8078431, LOC8057097, LOC8056180, LOC8077088, LOC8056865, LOC8056179

DHA-1 family (22):
LOC8083073, LOC8074540, LOC8073220, LOC110435661, LOC8076055, LOC8060052, LOC8074975, LOC8058540, LOC8071422, LOC8054634, LOC8054676, LOC8057610, LOC110429720, LOC8074542, LOC8076890, LOC110430709, Sobic.008G015700, LOC8062849, LOC8054682, LOC8083074, LOC8061196, LOC8078114

OCT family (10):
LOC8062463 LOC8077261 LOC110434023 LOC8080451 Sobic.002G346600 LOC8059322 LOC8056334 LOC8062232 LOC8066847 LOC8080452

Sugar transporter (6):
LOC8084447, LOC8067539, LOC8065845, LOC8065270, LOC8082113, LOC8055397

Small transporter (8):
- LOC8065431 (probable folate-biopterin transporter 2)
- LOC8060711 (folate-biopterin transporter 1, chloroplastic)
- LOC8055991 (probable folate-biopterin transporter 6)
- LOC8061177 (folate-biopterin transporter 1, chloroplastic)
- LOC8059728 (probable folate-biopterin transporter 8, chloroplastic)
- LOC8060209 (probable folate-biopterin transporter 2)
- LOC8078778 (probable folate-biopterin transporter 4)
- LOC8085077 (probable folate-biopterin transporter 7)

Phosphate transporter (13):
LOC110434043 LOC8067762 Sobic.001G513400 LOC8085470 LOC8067767 LOC8071390 LOC8054833 LOC8085471 LOC8083438 LOC8071389 LOC8057927 LOC8078266 LOC8058264

Phosphate transporter (6):
LOC8062518, LOC8078115, LOC8061750, LOC8058919, LOC8074191, LOC8075480

Organic phosphate/glycerol-3-phosphate permease (5):
LOC110434539 LOC8065403 LOC8069618 LOC8083383 Sobic.004G290900

Anion transporter (90):
- LOC110433327 (protein NRT1/ PTR FAMILY 8.1-like)
- LOC110433833 (protein NRT1/ PTR FAMILY 8.1-like)
- LOC110434162 (protein NRT1/ PTR FAMILY 6.2)
- LOC110435376 (protein NRT1/ PTR FAMILY 4.5-like)
- LOC110436140 (protein NRT1/ PTR FAMILY 8.3-like)
- LOC8054157 (protein NRT1/ PTR FAMILY 2.11)
- LOC8054415 (protein NRT1/ PTR FAMILY 7.3)
- LOC8055194 (protein NRT1/ PTR FAMILY 5.10)
- LOC8055690 (protein NRT1/ PTR FAMILY 5.6)
- LOC8056833 (protein NRT1/ PTR FAMILY 8.3)
- LOC8058104 (protein NRT1/ PTR FAMILY 6.3)
- LOC8058179 (protein NRT1/ PTR FAMILY 4.3)
- LOC8058505 (protein NRT1/ PTR FAMILY 5.10)
- LOC8059535 (protein NRT1/ PTR FAMILY 6.3)
- LOC8059552 (protein NRT1/ PTR FAMILY 2.12)
- LOC8059989 (protein NRT1/ PTR FAMILY 8.3)
- LOC8060182 (protein NRT1/ PTR FAMILY 4.3)
- LOC8060183 (protein NRT1/ PTR FAMILY 4.3)
- LOC8060184 (protein NRT1/ PTR FAMILY 4.3)
- LOC8060185 (protein NRT1/ PTR FAMILY 4.6)
- LOC8060993 (protein NRT1/ PTR FAMILY 5.10)
- LOC8061309 (protein NRT1/ PTR FAMILY 2.7)
- LOC8061488 (protein NRT1/ PTR FAMILY 5.8)
- LOC8061532 (protein NRT1/ PTR FAMILY 3.1)
- LOC8062188 (protein NRT1/ PTR FAMILY 4.3)
- LOC8062396 (uncharacterized LOC8062396)
- LOC8062441 (protein NRT1/ PTR FAMILY 5.10)
- LOC8063327 (protein NRT1/ PTR FAMILY 6.1)
- LOC8063655 (protein NRT1/ PTR FAMILY 2.11)
- LOC8063907 (protein NRT1/ PTR FAMILY 8.5)
- LOC8063908 (protein NRT1/ PTR FAMILY 8.3)
- LOC8065037 (protein NRT1/ PTR FAMILY 4.6)
- LOC8065254 (protein NRT1/ PTR FAMILY 2.9)
- LOC8066531 (protein NRT1/ PTR FAMILY 5.10)
- LOC8067439 (protein NRT1/ PTR FAMILY 5.2)
- LOC8067440 (protein NRT1/ PTR FAMILY 5.2)
- LOC8067856 (protein NRT1/ PTR FAMILY 6.3)
- LOC8069535 (protein NRT1/ PTR FAMILY 6.1)
- LOC8070561 (protein NRT1/ PTR FAMILY 6.4)
- LOC8071782 (protein NRT1/ PTR FAMILY 7.3)
- LOC8072184 (protein NRT1/ PTR FAMILY 4.3)
- LOC8073896 (protein NRT1/ PTR FAMILY 7.2)
- LOC8075730 (protein NRT1/ PTR FAMILY 5.8)
- LOC8075842 (protein NRT1/ PTR FAMILY 4.4)
- LOC8076445 (protein NRT1/ PTR FAMILY 3.1)
- LOC8076712 (protein NRT1/ PTR FAMILY 7.1)
- LOC8076953 (protein NRT1/ PTR FAMILY 3.1)
- LOC8076954 (protein NRT1/ PTR FAMILY 3.1)
- LOC8076956 (protein NRT1/ PTR FAMILY 3.1)
- LOC8079011 (protein NRT1/ PTR FAMILY 8.3)
- LOC8079229 (protein NRT1/ PTR FAMILY 1.2)
- LOC8079230 (protein NRT1/ PTR FAMILY 1.2)
- LOC8082538 (protein NRT1/ PTR FAMILY 2.12)
- LOC8082863 (protein NRT1/ PTR FAMILY 4.5)
- LOC8083625 (protein NRT1/ PTR FAMILY 8.3)
- LOC8083627 (protein NRT1/ PTR FAMILY 8.3)
- LOC8083632 (protein NRT1/ PTR FAMILY 8.3)
- LOC8083635 (protein NRT1/ PTR FAMILY 8.5)
- LOC8083636 (protein NRT1/ PTR FAMILY 8.5)
- LOC8083638 (protein NRT1/ PTR FAMILY 8.5)
- LOC8083639 (protein NRT1/ PTR FAMILY 8.3)
- LOC8083733 (protein NRT1/ PTR FAMILY 5.1)
- LOC8084233 (protein NRT1/ PTR FAMILY 4.3)
- LOC8084235 (protein NRT1/ PTR FAMILY 4.3)
- LOC8085000 (protein NRT1/ PTR FAMILY 4.5)
- LOC8085131 (protein NRT1/ PTR FAMILY 3.1)
- LOC8085132 (protein NRT1/ PTR FAMILY 3.1)
- LOC8085237 (protein NRT1/ PTR FAMILY 8.3)
- LOC8085518 (protein NRT1/ PTR FAMILY 5.2)
- LOC8086108 (protein NRT1/ PTR FAMILY 2.9)
- LOC8086258 (protein NRT1/ PTR FAMILY 8.3)
- LOC8086259 (protein NRT1/ PTR FAMILY 8.3)
- LOC8086280 (protein NRT1/ PTR FAMILY 8.3)
- LOC8086281 (protein NRT1/ PTR FAMILY 8.3)
- LOC8155290 (protein NRT1/ PTR FAMILY 1.2)
- Sobic.001G276000
- Sobic.002G000800
- Sobic.003G371100
- Sobic.003G371250
- Sobic.003G371400
- Sobic.003G371600
- Sobic.003G371750
- Sobic.003G399200
- Sobic.005G090600
- Sobic.005G107400
- Sobic.007G160900
- Sobic.009G148900
- Sobic.009G149000
- Sobic.010G133100
- Sobic.K022800

MapMan bin: Solute transport > carrier-mediated transport > MFS superfamily
Identifier: 24.2.2
Parent bin: Solute transport > carrier-mediated transport
Child terms with annotated genes: Solute transport > carrier-mediated transport > MFS superfamily > SP family (66); Solute transport > carrier-mediated transport > MFS superfamily > nitrate transporter (NRT2) (5); Solute transport > carrier-mediated transport > MFS superfamily > N-acetylglucosamine transporter (NGT) (4); Solute transport > carrier-mediated transport > MFS superfamily > organic anion transporter (OATP) (1); Solute transport > carrier-mediated transport > MFS superfamily > iron-regulated metal cation transporter (FPN) (3); Solute transport > carrier-mediated transport > MFS superfamily > ATP:ADP antiporter (NTT) (2); Solute transport > carrier-mediated transport > MFS superfamily > molybdate anion transporter (MOT2) (3); Solute transport > carrier-mediated transport > MFS superfamily > anion transporter (Fabaceae-N70) (19); Solute transport > carrier-mediated transport > MFS superfamily > solute transporter (UNE2) (10); Solute transport > carrier-mediated transport > MFS superfamily > DHA-1 family (22); Solute transport > carrier-mediated transport > MFS superfamily > OCT family (10); Solute transport > carrier-mediated transport > MFS superfamily > sugar transporter (SUT/SUC) (6); Solute transport > carrier-mediated transport > MFS superfamily > small solute transporter (BT1) (8); Solute transport > carrier-mediated transport > MFS superfamily > phosphate transporter (PHT1) (13); Solute transport > carrier-mediated transport > MFS superfamily > phosphate transporter (PHT4) (6); Solute transport > carrier-mediated transport > MFS superfamily > organic phosphate/glycerol-3-phosphate permease (G3P) (5); Solute transport > carrier-mediated transport > MFS superfamily > anion transporter (NRT1/PTR) (90)
